# Protein homeostasis > protein quality control > cytosolic  Hsp70 chaperone system > Hsp40 ATPase-stimulating co-chaperone activities > DnaJ type-II molecular co-chaperone activities > molecular co-chaperone *(DjB8/19)

Organism: Solanum tuberosum
Source: MapMan bin assignment (Mercator4 v7, UniTato)

Genes assigned to this bin (1):
- Soltu.DM.12G004570

Identifier: 19.1.5.2.2.3
Parent bin: Protein homeostasis > protein quality control > cytosolic  Hsp70 chaperone system > Hsp40 ATPase-stimulating co-chaperone activities > DnaJ type-II molecular co-chaperone activities
